Pathway: Lysine biosynthesis - Arachidicoccus soli
KEGG pathway ark00300
Organism: Arachidicoccus soli (Prokaryotes > Bacteria > Bacteroidota > Arachidicoccus)
Genes are placed on KEGG's reference pathway by orthology. The organism may not use every step.
Class: Metabolism > Amino acid metabolism

Lysine biosynthesis, DAP aminotransferase pathway, aspartate => lysine (module M00527, complete in this genome):
Step 1: L-Aspartate => 4-Phospho-L-aspartate. ATP + L-Aspartate <=> ADP + 4-Phospho-L-aspartate (R00480, EC 2.7.2.4). Catalysed by aspartate kinase: D6B99_04085, D6B99_04355; bifunctional aspartokinase / homoserine dehydrogenase 1: D6B99_14865.
Step 2: 4-Phospho-L-aspartate => L-Aspartate 4-semialdehyde. L-Aspartate 4-semialdehyde + Orthophosphate + NADP+ <=> 4-Phospho-L-aspartate + NADPH + H+ (R02291, EC 1.2.1.11). Catalysed by aspartate-semialdehyde dehydrogenase: D6B99_12720.
Step 3: L-Aspartate 4-semialdehyde => (2S,4S)-4-Hydroxy-2,3,4,5-tetrahydrodipicolinate. L-Aspartate 4-semialdehyde + Pyruvate <=> (2S,4S)-4-Hydroxy-2,3,4,5-tetrahydrodipicolinate + H2O (R10147, EC 4.3.3.7). Catalysed by 4-hydroxy-tetrahydrodipicolinate synthase: D6B99_05100.
Step 4: (2S,4S)-4-Hydroxy-2,3,4,5-tetrahydrodipicolinate => 2,3,4,5-Tetrahydrodipicolinate. 2,3,4,5-Tetrahydrodipicolinate + NAD+ + H2O <=> (2S,4S)-4-Hydroxy-2,3,4,5-tetrahydrodipicolinate + NADH + H+ (R04198, EC 1.17.1.8). Catalysed by 4-hydroxy-tetrahydrodipicolinate reductase: dapB (D6B99_11545). Alternatively: 2,3,4,5-Tetrahydrodipicolinate + NADP+ + H2O <=> (2S,4S)-4-Hydroxy-2,3,4,5-tetrahydrodipicolinate + NADPH + H+ (R04199, EC 1.17.1.8). Catalysed by 4-hydroxy-tetrahydrodipicolinate reductase: dapB.
Step 5: 2,3,4,5-Tetrahydrodipicolinate <=> LL-2,6-Diaminoheptanedioate. LL-2,6-Diaminoheptanedioate + 2-Oxoglutarate <=> 2,3,4,5-Tetrahydrodipicolinate + L-Glutamate + H2O (R07613, EC 2.6.1.83). Catalysed by LL-diaminopimelate aminotransferase: D6B99_04795.
Step 6: LL-2,6-Diaminoheptanedioate <=> meso-2,6-Diaminoheptanedioate (R02735, EC 5.1.1.7). Catalysed by diaminopimelate epimerase: D6B99_04415.
Step 7: meso-2,6-Diaminoheptanedioate => L-Lysine. meso-2,6-Diaminoheptanedioate <=> L-Lysine + CO2 (R00451, EC 4.1.1.20). Catalysed by diaminopimelate decarboxylase: lysA (D6B99_05585).

Lysine biosynthesis, succinyl-DAP pathway, aspartate => lysine (module M00016, partly present):
Step 1: L-Aspartate => 4-Phospho-L-aspartate. Reaction R00480 (D6B99_04085, D6B99_04355, D6B99_14865), as in step 1 of module M00527.
Step 2: 4-Phospho-L-aspartate => L-Aspartate 4-semialdehyde. Reaction R02291 (D6B99_12720), as in step 2 of module M00527.
Step 3: L-Aspartate 4-semialdehyde => (2S,4S)-4-Hydroxy-2,3,4,5-tetrahydrodipicolinate. Reaction R10147 (D6B99_05100), as in step 3 of module M00527.
Step 4: (2S,4S)-4-Hydroxy-2,3,4,5-tetrahydrodipicolinate => 2,3,4,5-Tetrahydrodipicolinate. Reaction R04198 (dapB), as in step 4 of module M00527. Alternatively: Reaction R04199 (dapB), as in step 4 of module M00527.
Step 5: 2,3,4,5-Tetrahydrodipicolinate => N-Succinyl-2-L-amino-6-oxoheptanedioate. Succinyl-CoA + 2,3,4,5-Tetrahydrodipicolinate + H2O <=> CoA + N-Succinyl-2-L-amino-6-oxoheptanedioate (R04365, EC 2.3.1.117). Catalysed by 2,3,4,5-tetrahydropyridine-2,6-dicarboxylate N-succinyltransferase: D6B99_04185.
Step 6: N-Succinyl-2-L-amino-6-oxoheptanedioate <=> N-Succinyl-LL-2,6-diaminoheptanedioate. N-Succinyl-LL-2,6-diaminoheptanedioate + 2-Oxoglutarate <=> N-Succinyl-2-L-amino-6-oxoheptanedioate + L-Glutamate (R04475, EC 2.6.1.17). Catalysed by acetylornithine/N-succinyldiaminopimelate aminotransferase: D6B99_01495.
Step 7: N-Succinyl-LL-2,6-diaminoheptanedioate => LL-2,6-Diaminoheptanedioate. Reaction R02734. No gene is listed for this step.
Step 8: LL-2,6-Diaminoheptanedioate <=> meso-2,6-Diaminoheptanedioate. Reaction R02735 (D6B99_04415), as in step 6 of module M00527.
Step 9: meso-2,6-Diaminoheptanedioate => L-Lysine. Reaction R00451 (lysA), as in step 7 of module M00527.

Further reactions:
* meso-2,6-Diaminoheptanedioate => UDP-N-acetylmuramoyl-L-alanyl-gamma-D-glutamyl-meso-2,6-diaminopimelate. ATP + UDP-N-acetylmuramoyl-L-alanyl-D-glutamate + meso-2,6-Diaminoheptanedioate <=> ADP + Orthophosphate + UDP-N-acetylmuramoyl-L-alanyl-gamma-D-glutamyl-meso-2,6-diaminopimelate (R02788, EC 6.3.2.13). Catalysed by UDP-N-acetylmuramoyl-L-alanyl-D-glutamate--2,6-diaminopimelate ligase: D6B99_15225.
* UDP-N-acetylmuramoyl-L-alanyl-gamma-D-glutamyl-meso-2,6-diaminopimelate => UDP-N-acetylmuramoyl-L-alanyl-D-glutamyl-6-carboxy-L-lysyl-D-alanyl-D-alanine. ATP + UDP-N-acetylmuramoyl-L-alanyl-gamma-D-glutamyl-meso-2,6-diaminopimelate + D-Alanyl-D-alanine <=> ADP + Orthophosphate + UDP-N-acetylmuramoyl-L-alanyl-D-glutamyl-6-carboxy-L-lysyl-D-alanyl-D-alanine (R04617, EC 6.3.2.10). Catalysed by Alr-MurF fusion protein: D6B99_00845; UDP-N-acetylmuramoyl-tripeptide--D-alanyl-D-alanine ligase: D6B99_13580.
* L-Homoserine <=> L-Aspartate 4-semialdehyde. L-Homoserine + NAD+ <=> L-Aspartate 4-semialdehyde + NADH + H+ (R01773, EC 1.1.1.3). Catalysed by homoserine dehydrogenase: D6B99_14975; bifunctional aspartokinase / homoserine dehydrogenase 1: D6B99_14865.
* L-Homoserine <=> L-Aspartate 4-semialdehyde. L-Homoserine + NADP+ <=> L-Aspartate 4-semialdehyde + NADPH + H+ (R01775, EC 1.1.1.3). Catalysed by homoserine dehydrogenase: D6B99_14975; bifunctional aspartokinase / homoserine dehydrogenase 1: D6B99_14865.

Modules complete in this genome:
* Lysine biosynthesis, DAP aminotransferase pathway, aspartate => lysine (M00527)
